Transport, Outer Membrane Porin in Thermus caliditerrae YIM 77777
Subsystem of EMBL GEMs Thermus caliditerrae YIM 77777, a genome-scale metabolic model of Thermus caliditerrae YIM 77777. It holds 27 reactions.
The model file names no subsystems; reactions are grouped by the subsystem or pathway that their identifiers have in BiGG, VMH, KEGG or MetaCyc, so a group may be only a fragment of its pathway.

reaction | equation | compartment | EC | gene rule | PMID
3PEPTtex: LalaDgluMdap (tripeptide) transport via diffusion (extracellular to periplasm) | L-alanine-D-glutamate-meso-2,6-diaminoheptanedioate [extracellular space] <=> L-alanine-D-glutamate-meso-2,6-diaminoheptanedioate [periplasm] | several | - | - | -
4PEPTtex: LalaDgluMdapDala (pentapeptide) transport via diffusion (extracellular to periplasm) | L-alanine-D-glutamate-meso-2,6-diaminoheptanedioate-D-alanine [extracellular space] <=> L-alanine-D-glutamate-meso-2,6-diaminoheptanedioate-D-alanine [periplasm] | several | - | - | -
ALAALAtex: D-alanyl-D-alanine (DalaDala) transport via diffusion (extracellular to periplasm) | D-Alanyl-D-alanine [extracellular space] <=> D-Alanyl-D-alanine [periplasm] | several | - | - | -
ANHGMtex: GlcNAc-anhMurNAc transport via diffusion (extracellular to periplasm) | N-Acetyl-D-glucosamine(anhydrous)N-Acetylmuramic acid [extracellular space] <=> N-Acetyl-D-glucosamine(anhydrous)N-Acetylmuramic acid [periplasm] | several | - | - | -
CLtex: Chloride (Cl-1) transport via diffusion (extracellular to periplasm) | Chloride [extracellular space] <=> Chloride [periplasm] | several | - | - | -
CU2tex: Copper (Cu+2) transport via diffusion (extracellular to periplasm) | Cu2+ [extracellular space] <=> Cu2+ [periplasm] | several | - | - | -
CYStex: L-cysteine transport via diffusion (extracellular to periplasm) | L-Cysteine [extracellular space] <=> L-Cysteine [periplasm] | several | - | - | -
DALAtex: D-Alanine transport via diffusion (extracellular to periplasm) | D-Alanine [extracellular space] <=> D-Alanine [periplasm] | several | - | - | -
DCAtex: Decanoate transport via diffusion (extracellular to periplasm) | Decanoate (n-C10:0) [extracellular space] <=> Decanoate (n-C10:0) [periplasm] | several | - | - | -
FE3tex: Iron (III) transport via diffusion (extracellular to periplasm) | Fe3+ [extracellular space] <=> Fe3+ [periplasm] | several | - | - | -
FOAMtex: Formamide transport via diffusion extracellular to periplasm | Formamide [extracellular space] <=> Formamide [periplasm] | several | - | - | -
G3PEtex: Glycero-3-phosphoethanolamine transport via diffusion (extracellular to periplasm) | Sn-Glycero-3-phosphoethanolamine [extracellular space] <=> Sn-Glycero-3-phosphoethanolamine [periplasm] | several | - | - | -
GLCNtex: D-gluconate transport via diffusion (extracellular to periplasm) | D-Gluconate [extracellular space] <=> D-Gluconate [periplasm] | several | - | - | -
GLCtex: Glucose transport via diffusion (extracellular to periplasm) | D-Glucose [extracellular space] <=> D-Glucose [periplasm] | several | - | - | -
GLYC3Ptex: Glycerol-3-phosphate transport via diffusion (extracellular to periplasm) | Glycerol 3-phosphate [extracellular space] <=> Glycerol 3-phosphate [periplasm] | several | - | - | -
H2Otex: H2O transport via diffusion (extracellular to periplasm) | H2O [extracellular space] <=> H2O [periplasm] | several | - | none (spontaneous) | -
HG2tex: Mercury (Hg+2) transport via diffusion (extracellular to periplasm) | Hg2+ [extracellular space] <=> Hg2+ [periplasm] | several | - | - | -
HXAtex: Hexanoate transport via diffusion (extracellular to periplasm) | Hexanoate (n-C6:0) [extracellular space] <=> Hexanoate (n-C6:0) [periplasm] | several | - | - | -
ILEtex: L-isoleucine transport via diffusion (extracellular to periplasm) | L-Isoleucine [extracellular space] <=> L-Isoleucine [periplasm] | several | - | - | -
LYStex: L-lysine transport via diffusion (extracellular to periplasm) | L-Lysine [extracellular space] <=> L-Lysine [periplasm] | several | - | - | -
NH4tex: Ammonia transport via diffusion (extracellular to periplasm) | Ammonium [extracellular space] <=> Ammonium [periplasm] | several | - | none (spontaneous) | -
OCTAtex: Octanoate transport via diffusion (extracellular to periplasm) | Octanoate (n-C8:0) [extracellular space] <=> Octanoate (n-C8:0) [periplasm] | several | - | - | -
PPAtex: Propionate transport via diffusion | Propionate (n-C3:0) [extracellular space] <=> Propionate (n-C3:0) [periplasm] | several | - | - | -
PTRCtex: Putrescine transport via diffusion (extracellular to periplasm) | Putrescine [extracellular space] <=> Putrescine [periplasm] | several | - | - | -
SPMDtex: Spermidine transport via diffusion (extracellular to periplasm) | Spermidine [extracellular space] <=> Spermidine [periplasm] | several | - | - | -
VALtex: L-valine transport via diffusion (extracellular to periplasm) | L-Valine [extracellular space] <=> L-Valine [periplasm] | several | - | - | -
Zn2tex: Zinc (Zn+2) transport via diffusion (extracellular to periplasm) | Zinc [extracellular space] <=> Zinc [periplasm] | several | - | - | -